Methionine biosynthesis in Sneathiella aquimaris 216LB-ZA1-12

Genome GCF_026409565.1 (Alphaproteobacteria); 7 of 10 orthologous groups present.

- ThrA, Homoserine dehydrogenase (COG0460; EC 1.1.1.3): OIR97_RS07280 (WP_219821689.1, 426 aa)
- MetC, Cystathionine gamma-synthase (COG0626; EC 2.5.1.48): OIR97_RS06940 (WP_219821681.1, 383 aa), OIR97_RS07705 (WP_169544989.1, 391 aa), OIR97_RS12775 (WP_169546095.1, 401 aa), OIR97_RS17045 (WP_169543415.1, 396 aa)
- MET2, Homoserine O-acetyltransferase (COG2021; EC 2.3.1.31): OIR97_RS17340 (WP_219821584.1, 381 aa)
- MET17, O-acetylhomoserine sulfhydrylase (COG2873; EC 2.5.1.49): OIR97_RS07140 (WP_169544889.1, 426 aa), OIR97_RS14855 (WP_169543024.1, 438 aa)
- MetH1, Methionine synthase I (cobalamin-dependent), methyltransferase domain (COG0646; EC 2.1.1.13): OIR97_RS12585 (WP_169546059.1, 1235 aa)
- MetH2, Methionine synthase I, cobalamin-binding domain (COG1410; EC 2.1.1.13): OIR97_RS12415 (WP_169546025.1, 301 aa), OIR97_RS12585 (WP_169546059.1, 1235 aa)
- MetK, S-adenosylmethionine synthetase (COG0192; EC 2.5.1.6): OIR97_RS17885 (WP_169543561.1, 389 aa)
Not found in this genome: MetA (COG1897), MetE (COG0620), MetK2 (COG1812)
